Regulated Necrosis

Organism: Rattus norvegicus
Source: Reactome R-RNO-5218859; GO: programmed necrotic cell death (GO:0097300)

Inferred computationally, by protein orthology, from the curated human pathway; names of forms and residue numbers follow that pathway's proteins.

PMID: 24563506, 17431418, 24452471, 15711936, 32244433, 23770045

Part of: Programmed Cell Death
Child pathways:
- RIPK1-mediated regulated necrosis
- Pyroptosis

Participating genes (sub-pathways included) (55): A0A0G2JZE1, A0A0U5J7B5, B2RYE1, B2RZB5, Bax, Birc2, Casp1, Casp3, Casp8, Cdc37, Cflar, Chmp2b, Chmp3, Chmp4bl1, Chmp4c, Chmp6, Chmp7, Cycs, Cycsl2, D3ZXV2, D4A4T0, Elane, F7EQF3, F7FLN8, Fadd, Fas, Faslg, Flot1, Flot2, Gsdmd, Gsdme, Gzmb, Hmgb1-ps33, Hmgb1-ps34, Hmgb1l2, Hsp90aa1, Il18, Il1a, Il1b, Itch, Mlkl, Ogt, Pdcd6ip, Prkn, Ripk1, Ripk3, Rps27a, Sdcbp, Tradd, Traf2, Uba52, Ubb, Ubc, Ube2l3, Xiap